Organism: Peptoniphilus faecalis. Proteins placed by automatic annotation (unreviewed entries).

Sub-pathway: L-threonine from L-aspartate
Step 1 of 5: aspartate kinase (EC 2.7.2.4). Genes: BIV18_08340 (A0A1U7M1H4), BIV18_08320 (A0A1U7M1R6)
  L-aspartate + ATP = 4-phospho-L-aspartate + ADP [RHEA:23776]
Step 2 of 5: aspartate-semialdehyde dehydrogenase (EC 1.2.1.11). Genes: asd (BIV18_08345, A0A1U7M1G6)
  L-aspartate 4-semialdehyde + phosphate + NADP(+) = 4-phospho-L-aspartate + NADPH + H(+) [RHEA:24284]
Step 3 of 5: homoserine dehydrogenase (EC 1.1.1.3). Genes: BIV18_08350 (A0A1U7M1K7)
  L-homoserine + NADP(+) = L-aspartate 4-semialdehyde + NADPH + H(+) [RHEA:15761]
Step 4 of 5: homoserine kinase (EC 2.7.1.39). Genes: thrB (BIV18_08355, A0A1U7M1J9)
  L-homoserine + ATP = O-phospho-L-homoserine + ADP + H(+) [RHEA:13985]

Pathway: L-threonine biosynthesis (amino-acid biosynthesis) in Peptoniphilus faecalis.
